A KEGG organism pathway
Organism: Streptomyces parvus (Prokaryotes > Bacteria > Actinomycetota > Streptomyces)
The steps and any description are KEGG's general ones. This genome's genes are matched to them by orthology.
Only part of this genome's gene assignments is listed here.

Reactions
  4-Aminobutanoate <=> Succinate semialdehyde. 4-Aminobutanoate + 2-Oxoglutarate <=> Succinate semialdehyde + L-Glutamate (R01648, EC 2.6.1.19). Catalysed by 4-aminobutyrate aminotransferase / (S)-3-amino-2-methylpropionate transaminase / 5-aminovalerate transaminase: gabT (ABXI76_08800).
  Acetoacetate => Acetoacetyl-CoA. ATP + Acetoacetate + CoA <=> AMP + Diphosphate + Acetoacetyl-CoA (R01357, EC 6.2.1.16). Catalysed by acetoacetyl-CoA synthetase: ABXI76_31945.
  Succinate <=> Fumarate. Quinone + Succinate <=> Hydroquinone + Fumarate (R02164, EC 1.3.5.1). Catalysed by succinate dehydrogenase flavoprotein subunit: ABXI76_02145.
  Pyruvate => (S)-2-Acetolactate. (S)-2-Acetolactate + CO2 <=> 2 Pyruvate (R00226, EC 2.2.1.6). Catalysed by acetolactate synthase I/III small subunit: ilvN (ABXI76_09660).
  Pyruvate => Acetyl-CoA. 2 Reduced ferredoxin + Acetyl-CoA + CO2 + 2 H+ <=> 2 Oxidized ferredoxin + Pyruvate + CoA (R01196, EC 1.2.7.11). Catalysed by 2-oxoglutarate/2-oxoacid ferredoxin oxidoreductase subunit beta: ABXI76_14380.
  Crotonoyl-CoA <=> (S)-3-Hydroxybutanoyl-CoA. (S)-3-Hydroxybutanoyl-CoA <=> Crotonoyl-CoA + H2O (R03026, EC 4.2.1.17). Catalysed by 3-hydroxyacyl-CoA dehydrogenase / enoyl-CoA hydratase / 3-hydroxybutyryl-CoA epimerase: ABXI76_03440.
  (S)-3-Hydroxybutanoyl-CoA <=> Acetoacetyl-CoA. (S)-3-Hydroxybutanoyl-CoA + NAD+ <=> Acetoacetyl-CoA + NADH + H+ (R01975, EC 1.1.1.35). Catalysed by 3-hydroxyacyl-CoA dehydrogenase / enoyl-CoA hydratase / 3-hydroxybutyryl-CoA epimerase: ABXI76_03440.
  (S)-3-Hydroxybutanoyl-CoA <=> (R)-3-Hydroxybutanoyl-CoA (R03276, EC 5.1.2.3). Catalysed by 3-hydroxyacyl-CoA dehydrogenase / enoyl-CoA hydratase / 3-hydroxybutyryl-CoA epimerase: ABXI76_03440.
  Crotonoyl-CoA => Butanoyl-CoA. Butanoyl-CoA + NADP+ <=> Crotonoyl-CoA + NADPH + H+ (R09738, EC 1.3.1.86). Catalysed by crotonyl-CoA reductase: ccrA (ABXI76_04520).
  Maleic acid <=> Fumarate (R01087, EC 5.2.1.1). Catalysed by maleate isomerase: ABXI76_10675.

Name of this pathway: Butanoate metabolism - Streptomyces parvus
KEGG pathway spaz00650
Class: Metabolism > Carbohydrate metabolism
